Galactose metabolism - Alistipes indistinctus
KEGG pathway ait00052
Organism: Alistipes indistinctus (Prokaryotes > Bacteria > Bacteroidota > Alistipes)
The steps and any description are KEGG's general ones. This genome's genes are matched to them by orthology.
Class: Metabolism > Carbohydrate metabolism

UDP-Galf biosynthesis, UDP-Glc => UDP-Galf (module M01004, complete in this genome):
(1) UDP-glucose <=> UDP-alpha-D-galactose (R00291, EC 5.1.3.2). Catalysed by UDP-glucose 4-epimerase: AI2BBH_11300.
(2) UDP-alpha-D-galactose <=> UDP-alpha-D-galactofuranose (R00505, EC 5.4.99.9). Catalysed by UDP-galactopyranose mutase: AI2BBH_09510.

Galactose degradation, Leloir pathway, galactose => alpha-D-glucose-1P (module M00632, partly present):
(1) D-Galactose <=> alpha-D-Galactose (R10619, EC 5.1.3.3). Catalysed by aldose 1-epimerase: galM (AI2BBH_10870), AI2BBH_20900.
(2) alpha-D-Galactose => alpha-D-Galactose 1-phosphate. ATP + alpha-D-Galactose <=> ADP + alpha-D-Galactose 1-phosphate (R01092, EC 2.7.1.6). Catalysed by galactokinase: AI2BBH_23870.
(3) alpha-D-Galactose 1-phosphate + UDP-glucose <=> UDP-alpha-D-galactose + D-Glucose 1-phosphate. Reaction R00955. No gene is listed for this step.
(4) UDP-alpha-D-galactose <=> UDP-glucose. Reaction R00291 (AI2BBH_11300), as in step 1 of module M01004.

Further reactions:
  D-Tagatose 6-phosphate <=> D-Tagatose 1,6-bisphosphate. D-Tagatose 6-phosphate + ATP <=> D-Tagatose 1,6-bisphosphate + ADP (R03236, EC 2.7.1.11). Catalysed by 6-phosphofructokinase 1: pfkA2 (AI2BBH_18010); ATP-dependent phosphofructokinase / diphosphate-dependent phosphofructokinase: pfp (AI2BBH_20860).
  D-Tagatose 6-phosphate <=> D-Tagatose 1,6-bisphosphate. CTP + D-Tagatose 6-phosphate <=> CDP + D-Tagatose 1,6-bisphosphate (R03237, EC 2.7.1.11). Catalysed by 6-phosphofructokinase 1: pfkA2.
  D-Tagatose 6-phosphate <=> D-Tagatose 1,6-bisphosphate. UTP + D-Tagatose 6-phosphate <=> UDP + D-Tagatose 1,6-bisphosphate (R03238, EC 2.7.1.11). Catalysed by 6-phosphofructokinase 1: pfkA2.
  D-Tagatose 6-phosphate <=> D-Tagatose 1,6-bisphosphate. ITP + D-Tagatose 6-phosphate <=> IDP + D-Tagatose 1,6-bisphosphate (R03239, EC 2.7.1.11). Catalysed by 6-phosphofructokinase 1: pfkA2.
  Galactitol => Galactitol 1-phosphate. Galactitol + Protein N(pi)-phospho-L-histidine <=> Galactitol 1-phosphate + Protein histidine (R05570, EC 2.7.1.200). Catalysed by galactitol PTS system EIIC component: AI2BBH_10740.
  Lactose => alpha-D-Glucose + D-Galactose. Lactose + H2O <=> alpha-D-Glucose + D-Galactose (R01678, EC 3.2.1.23). Catalysed by beta-galactosidase: AI2BBH_01160, AI2BBH_06080, AI2BBH_15140, AI2BBH_16580.
  alpha-D-Glucose <=> alpha-D-Glucose 6-phosphate. ATP + alpha-D-Glucose <=> ADP + alpha-D-Glucose 6-phosphate (R01786, EC 2.7.1.2). Catalysed by glucokinase: AI2BBH_09610, AI2BBH_18360.
  Galactan => D-Galactose. Galactan + H2O <=> D-Galactose + Galactan (R01105, EC 3.2.1.23). Catalysed by beta-galactosidase: AI2BBH_01160, AI2BBH_06080, AI2BBH_15140, AI2BBH_16580.
  alpha-D-Galactosyl-(1->3)-1D-myo-inositol <=> D-Galactose + myo-Inositol. alpha-D-Galactosyl-(1->3)-1D-myo-inositol + H2O <=> myo-Inositol + D-Galactose (R01194, EC 3.2.1.22). Catalysed by alpha-galactosidase: AI2BBH_23790, AI2BBH_01390, AI2BBH_03470.
  Raffinose => Sucrose. Raffinose + H2O <=> D-Galactose + Sucrose (R01103, EC 3.2.1.22). Catalysed by alpha-galactosidase: AI2BBH_23790, AI2BBH_01390, AI2BBH_03470.
  Sucrose => D-Glucose + D-Fructose. Sucrose + H2O <=> D-Fructose + D-Glucose (R00801, EC 3.2.1.20). Catalysed by alpha-glucosidase: AI2BBH_04920, AI2BBH_11560, malZ (AI2BBH_12600), susB (AI2BBH_15490).
  Melibiose => D-Galactose + D-Glucose. Melibiose + H2O <=> D-Galactose + D-Glucose (R01101, EC 3.2.1.22). Catalysed by alpha-galactosidase: AI2BBH_23790, AI2BBH_01390, AI2BBH_03470.
  Stachyose => D-Galactose + Raffinose. Stachyose + H2O <=> Raffinose + D-Galactose (R03634, EC 3.2.1.22). Catalysed by alpha-galactosidase: AI2BBH_23790, AI2BBH_01390, AI2BBH_03470.
  D-Gal alpha 1->6D-Gal alpha 1->6D-Glucose => Melibiose + D-Galactose. D-Gal alpha 1->6D-Gal alpha 1->6D-Glucose + H2O <=> D-Galactose + Melibiose (R05549, EC 3.2.1.22). Catalysed by alpha-galactosidase: AI2BBH_23790, AI2BBH_01390, AI2BBH_03470.
  D-Glucose 1-phosphate <=> alpha-D-Glucose 6-phosphate (R00959, EC 5.4.2.2). Catalysed by phosphoglucomutase: AI2BBH_00020.
  3-beta-D-Galactosyl-sn-glycerol <=> Glycerol + D-Galactose. 3-beta-D-Galactosyl-sn-glycerol + H2O <=> D-Galactose + Glycerol (R01104, EC 3.2.1.22). Catalysed by alpha-galactosidase: AI2BBH_23790, AI2BBH_01390, AI2BBH_03470.
  Epimelibiose <=> D-Mannose + D-Galactose. Epimelibiose + H2O <=> D-Mannose + D-Galactose (R01329, EC 3.2.1.22). Catalysed by alpha-galactosidase: AI2BBH_23790, AI2BBH_01390, AI2BBH_03470.
  Melibiitol <=> D-Sorbitol + D-Galactose. Melibiitol + H2O <=> D-Sorbitol + D-Galactose (R02926, EC 3.2.1.22). Catalysed by alpha-galactosidase: AI2BBH_23790, AI2BBH_01390, AI2BBH_03470.

Modules complete in this genome:
  UDP-Galf biosynthesis, UDP-Glc => UDP-Galf (M01004)
